# Purine metabolism - Streptomyces longhuiensis
KEGG pathway slon00230
Organism: Streptomyces longhuiensis (Prokaryotes > Bacteria > Actinomycetota > Streptomyces)
Genes are placed on KEGG's reference pathway by orthology. The organism may not use every step.
Class: Metabolism > Nucleotide metabolism

De novo purine biosynthesis, PRPP + glutamine => IMP (module M00048, complete in this genome)
(1) 5-Phospho-alpha-D-ribose 1-diphosphate + L-Glutamine => 5-Phosphoribosylamine. 5-Phosphoribosylamine + Diphosphate + L-Glutamate <=> L-Glutamine + 5-Phospho-alpha-D-ribose 1-diphosphate + H2O (R01072, EC 2.4.2.14). Catalysed by amidophosphoribosyltransferase: purF (LGI35_22385).
(2) 5-Phosphoribosylamine => 5'-Phosphoribosylglycinamide. ATP + 5-Phosphoribosylamine + Glycine <=> ADP + Orthophosphate + 5'-Phosphoribosylglycinamide (R04144, EC 6.3.4.13). Catalysed by phosphoribosylamine---glycine ligase: purD (LGI35_22470).
(3) 5'-Phosphoribosylglycinamide => 5'-Phosphoribosyl-N-formylglycinamide. 10-Formyltetrahydrofolate + 5'-Phosphoribosylglycinamide <=> Tetrahydrofolate + 5'-Phosphoribosyl-N-formylglycinamide (R04325, EC 2.1.2.2). Catalysed by phosphoribosylglycinamide formyltransferase 1: purN (LGI35_26970).
(4) 5'-Phosphoribosyl-N-formylglycinamide => 2-(Formamido)-N1-(5'-phosphoribosyl)acetamidine. ATP + 5'-Phosphoribosyl-N-formylglycinamide + L-Glutamine + H2O <=> ADP + Orthophosphate + 2-(Formamido)-N1-(5'-phosphoribosyl)acetamidine + L-Glutamate (R04463, EC 6.3.5.3). Catalysed by phosphoribosylformylglycinamidine synthase subunit PurS: purS (LGI35_22410); phosphoribosylformylglycinamidine synthase subunit PurQ / glutaminase: purQ (LGI35_22405); phosphoribosylformylglycinamidine synthase subunit PurL: purL (LGI35_22400).
(5) 2-(Formamido)-N1-(5'-phosphoribosyl)acetamidine => Aminoimidazole ribotide. ATP + 2-(Formamido)-N1-(5'-phosphoribosyl)acetamidine <=> ADP + Orthophosphate + Aminoimidazole ribotide (R04208, EC 6.3.3.1). Catalysed by phosphoribosylformylglycinamidine cyclo-ligase: purM (LGI35_22380).
(6) Aminoimidazole ribotide => 5-Carboxyamino-1-(5-phospho-D-ribosyl)imidazole. ATP + Aminoimidazole ribotide + HCO3- <=> ADP + Orthophosphate + 5-Carboxyamino-1-(5-phospho-D-ribosyl)imidazole (R07404, EC 6.3.4.18). Catalysed by 5-(carboxyamino)imidazole ribonucleotide synthase: LGI35_19730.
(7) 5-Carboxyamino-1-(5-phospho-D-ribosyl)imidazole <=> 1-(5-Phospho-D-ribosyl)-5-amino-4-imidazolecarboxylate (R07405, EC 5.4.99.18). Catalysed by 5-(carboxyamino)imidazole ribonucleotide mutase: purE (LGI35_19725).
(8) 1-(5-Phospho-D-ribosyl)-5-amino-4-imidazolecarboxylate <=> 1-(5'-Phosphoribosyl)-5-amino-4-(N-succinocarboxamide)-imidazole. ATP + 1-(5-Phospho-D-ribosyl)-5-amino-4-imidazolecarboxylate + L-Aspartate <=> ADP + Orthophosphate + 1-(5'-Phosphoribosyl)-5-amino-4-(N-succinocarboxamide)-imidazole (R04591, EC 6.3.2.6). Catalysed by phosphoribosylaminoimidazole-succinocarboxamide synthase: LGI35_22455.
(9) 1-(5'-Phosphoribosyl)-5-amino-4-(N-succinocarboxamide)-imidazole <=> 1-(5'-Phosphoribosyl)-5-amino-4-imidazolecarboxamide. 1-(5'-Phosphoribosyl)-5-amino-4-(N-succinocarboxamide)-imidazole <=> Fumarate + 1-(5'-Phosphoribosyl)-5-amino-4-imidazolecarboxamide (R04559, EC 4.3.2.2). Catalysed by adenylosuccinate lyase: purB (LGI35_09550).
(10) 1-(5'-Phosphoribosyl)-5-amino-4-imidazolecarboxamide => 1-(5'-Phosphoribosyl)-5-formamido-4-imidazolecarboxamide. 10-Formyltetrahydrofolate + 1-(5'-Phosphoribosyl)-5-amino-4-imidazolecarboxamide <=> Tetrahydrofolate + 1-(5'-Phosphoribosyl)-5-formamido-4-imidazolecarboxamide (R04560, EC 2.1.2.3). Catalysed by phosphoribosylaminoimidazolecarboxamide formyltransferase / IMP cyclohydrolase: purH (LGI35_26975).
(11) 1-(5'-Phosphoribosyl)-5-formamido-4-imidazolecarboxamide <=> IMP. IMP + H2O <=> 1-(5'-Phosphoribosyl)-5-formamido-4-imidazolecarboxamide (R01127, EC 3.5.4.10). Catalysed by phosphoribosylaminoimidazolecarboxamide formyltransferase / IMP cyclohydrolase: purH.

Purine degradation, xanthine => urea (module M00546, complete in this genome)
(1) Xanthine => Urate. Xanthine + NAD+ + H2O <=> Urate + NADH + H+ (R02103, EC 1.17.1.4). Catalysed by xanthine dehydrogenase YagR molybdenum-binding subunit: LGI35_03205, LGI35_09030; xanthine dehydrogenase YagS FAD-binding subunit: LGI35_03200, LGI35_09035; xanthine dehydrogenase YagT iron-sulfur-binding subunit: LGI35_09040.
(2) Urate => 5-Hydroxyisourate. Urate + Oxygen + H2O <=> 5-Hydroxyisourate + Hydrogen peroxide (R02106, EC 1.7.3.3). Catalysed by urate oxidase: pucL (LGI35_33860).
(3) 5-Hydroxyisourate => 5-Hydroxy-2-oxo-4-ureido-2,5-dihydro-1H-imidazole-5-carboxylate. 5-Hydroxyisourate + H2O <=> 5-Hydroxy-2-oxo-4-ureido-2,5-dihydro-1H-imidazole-5-carboxylate (R06601, EC 3.5.2.17). Catalysed by 5-hydroxyisourate hydrolase: uraH (LGI35_33855).
(4) 5-Hydroxy-2-oxo-4-ureido-2,5-dihydro-1H-imidazole-5-carboxylate => (S)-Allantoin. 5-Hydroxy-2-oxo-4-ureido-2,5-dihydro-1H-imidazole-5-carboxylate <=> (S)-Allantoin + CO2 (R06604, EC 4.1.1.97). Catalysed by 2-oxo-4-hydroxy-4-carboxy-5-ureidoimidazoline decarboxylase: LGI35_27220, uraD (LGI35_33850).
(5) (S)-Allantoin <=> Allantoate. (S)-Allantoin + H2O <=> Allantoate (R02425, EC 3.5.2.5). Catalysed by allantoinase: allB (LGI35_34035).
(6) Allantoate <=> Urea. Allantoate + H2O <=> (S)-Ureidoglycolate + Urea (R02422, EC 3.5.3.4). Catalysed by allantoicase: alc (LGI35_17200), alc (LGI35_34040).

Adenine ribonucleotide degradation, AMP => Urate (module M00958, complete in this genome)
(1) AMP => IMP. Reaction R00181. No gene is listed for this step.
(2) IMP => Inosine. IMP + H2O <=> Inosine + Orthophosphate (R01126, EC 3.1.3.5). Catalysed by 5'-nucleotidase: LGI35_22025; 5'-nucleotidase: LGI35_18610; 5'/3'-nucleotidase: LGI35_37125.
(3) From the substrate of step 1: AMP => Adenosine. AMP + H2O <=> Adenosine + Orthophosphate (R00183, EC 3.1.3.5). Catalysed by 5'-nucleotidase: LGI35_22025; 5'-nucleotidase: LGI35_18610; 5'/3'-nucleotidase: LGI35_37125.
(4) Adenosine => Inosine. Adenosine + H2O <=> Inosine + Ammonia (R01560, EC 3.5.4.4). Catalysed by adenosine deaminase: add (LGI35_07320), LGI35_26280, LGI35_27460; purine-nucleoside/S-methyl-5'-thioadenosine phosphorylase / adenosine deaminase: pgeF (LGI35_14310).
(5) Inosine <=> Hypoxanthine. Inosine + Orthophosphate <=> Hypoxanthine + alpha-D-Ribose 1-phosphate (R01863, EC 2.4.2.1). Catalysed by purine-nucleoside phosphorylase: LGI35_27535; purine-nucleoside/S-methyl-5'-thioadenosine phosphorylase / adenosine deaminase: pgeF.
(6) Hypoxanthine => Xanthine. Hypoxanthine + NAD+ + H2O <=> Xanthine + NADH + H+ (R01768, EC 1.17.1.4). Catalysed by xanthine dehydrogenase YagR molybdenum-binding subunit: LGI35_03205, LGI35_09030; xanthine dehydrogenase YagS FAD-binding subunit: LGI35_03200, LGI35_09035; xanthine dehydrogenase YagT iron-sulfur-binding subunit: LGI35_09040.
(7) Xanthine => Urate. Reaction R02103 (LGI35_03205, LGI35_09030, LGI35_03200, LGI35_09035, LGI35_09040), as in step 1 of module M00546.

Guanine ribonucleotide biosynthesis, IMP => GDP,GTP (module M00050, complete in this genome)
(1) IMP => Xanthosine 5'-phosphate. IMP + NAD+ + H2O <=> Xanthosine 5'-phosphate + NADH + H+ (R01130, EC 1.1.1.205). Catalysed by IMP dehydrogenase: guaB (LGI35_26745), LGI35_26750.
(2) Xanthosine 5'-phosphate => GMP. ATP + Xanthosine 5'-phosphate + Ammonia <=> AMP + Diphosphate + GMP (R01230, EC 6.3.5.2). Catalysed by GMP synthase (glutamine-hydrolysing): guaA (LGI35_26820). Alternatively: ATP + Xanthosine 5'-phosphate + L-Glutamine + H2O <=> AMP + Diphosphate + GMP + L-Glutamate (R01231, EC 6.3.5.2). Catalysed by GMP synthase (glutamine-hydrolysing): guaA.
(3) GMP <=> GDP. ATP + GMP <=> ADP + GDP (R00332, EC 2.7.4.8). Catalysed by guanylate kinase: gmk (LGI35_10535), LGI35_45740.
(4) GDP <=> GTP. ATP + GDP <=> ADP + GTP (R00330, EC 2.7.4.6). Catalysed by nucleoside-diphosphate kinase: ndk (LGI35_16990).

Adenine ribonucleotide biosynthesis, IMP => ADP,ATP (module M00049, complete in this genome)
(1) IMP => N6-(1,2-Dicarboxyethyl)-AMP. GTP + IMP + L-Aspartate <=> GDP + Orthophosphate + N6-(1,2-Dicarboxyethyl)-AMP (R01135, EC 6.3.4.4). Catalysed by adenylosuccinate synthase: LGI35_24210.
(2) N6-(1,2-Dicarboxyethyl)-AMP => AMP. N6-(1,2-Dicarboxyethyl)-AMP <=> Fumarate + AMP (R01083, EC 4.3.2.2). Catalysed by adenylosuccinate lyase: purB.
(3) AMP <=> ADP. ATP + AMP <=> 2 ADP (R00127, EC 2.7.4.3). Catalysed by adenylate kinase: LGI35_26515.
(4) ADP <=> ATP. ATP + NDP <=> ADP + Nucleoside triphosphate (R00331, EC 2.7.4.6). Catalysed by nucleoside-diphosphate kinase: ndk.

Deoxyribonucleotide biosynthesis, ADP/GDP/CDP/UDP => dATP/dGTP/dCTP/dUTP (module M00053, complete in this genome)
(1) ADP => dADP. dADP + Thioredoxin disulfide + H2O <=> Thioredoxin + ADP (R02017, EC 1.17.4.1). Catalysed by ribonucleoside-diphosphate reductase alpha chain: LGI35_28900, LGI35_31975; ribonucleoside-diphosphate reductase beta chain: LGI35_28895.
(2) dADP <=> dATP. ATP + dADP <=> ADP + dATP (R01137, EC 2.7.4.6). Catalysed by nucleoside-diphosphate kinase: ndk.
(3) New starting compound: GDP => dGDP. dGDP + Thioredoxin disulfide + H2O <=> GDP + Thioredoxin (R02019, EC 1.17.4.1). Catalysed by ribonucleoside-diphosphate reductase alpha chain: LGI35_28900, LGI35_31975; ribonucleoside-diphosphate reductase beta chain: LGI35_28895.
(4) dGDP <=> dGTP. ATP + dGDP <=> ADP + dGTP (R01857, EC 2.7.4.6). Catalysed by nucleoside-diphosphate kinase: ndk.
(5) New starting compound: CDP => dCDP. dCDP + Thioredoxin disulfide + H2O <=> Thioredoxin + CDP (R02024, EC 1.17.4.1). Catalysed by ribonucleoside-diphosphate reductase alpha chain: LGI35_28900, LGI35_31975; ribonucleoside-diphosphate reductase beta chain: LGI35_28895.
(6) dCDP => dCTP. ATP + dCDP <=> ADP + dCTP (R02326, EC 2.7.4.6). Catalysed by nucleoside-diphosphate kinase: ndk.
(7) New starting compound: UDP => dUDP. dUDP + Thioredoxin disulfide + H2O <=> Thioredoxin + UDP (R02018, EC 1.17.4.1). Catalysed by ribonucleoside-diphosphate reductase alpha chain: LGI35_28900, LGI35_31975; ribonucleoside-diphosphate reductase beta chain: LGI35_28895.
(8) dUDP => dUTP. ATP + dUDP <=> ADP + dUTP (R02331, EC 2.7.4.6). Catalysed by nucleoside-diphosphate kinase: ndk.

Guanine ribonucleotide degradation, GMP => Urate (module M00959, partly present)
(1) GMP => Guanosine. GMP + H2O <=> Guanosine + Orthophosphate (R01227, EC 3.1.3.5). Catalysed by 5'-nucleotidase: LGI35_22025; 5'-nucleotidase: LGI35_18610; 5'/3'-nucleotidase: LGI35_37125.
(2) Guanosine <=> Guanine. Guanosine + Orthophosphate <=> Guanine + alpha-D-Ribose 1-phosphate (R02147, EC 2.4.2.1). Catalysed by purine-nucleoside phosphorylase: LGI35_27535; purine-nucleoside/S-methyl-5'-thioadenosine phosphorylase / adenosine deaminase: pgeF.
(3) Guanine => Xanthine. Reaction R01676. No gene is listed for this step.
(4) Xanthine => Urate. Reaction R02103 (LGI35_03205, LGI35_09030, LGI35_03200, LGI35_09035, LGI35_09040), as in step 1 of module M00546.

Further reactions
* D-Ribose 5-phosphate => 5-Phospho-alpha-D-ribose 1-diphosphate. ATP + D-Ribose 5-phosphate <=> AMP + 5-Phospho-alpha-D-ribose 1-diphosphate (R01049, EC 2.7.6.1). Catalysed by ribose-phosphate pyrophosphokinase: LGI35_20100.
* 1-(5'-Phosphoribosyl)-5-amino-4-imidazolecarboxamide <=> 5-Amino-4-imidazolecarboxyamide. 1-(5'-Phosphoribosyl)-5-amino-4-imidazolecarboxamide + Diphosphate <=> 5-Amino-4-imidazolecarboxyamide + 5-Phospho-alpha-D-ribose 1-diphosphate (R04378, EC 2.4.2.7). Catalysed by adenine phosphoribosyltransferase: LGI35_10700.
* Adenine => Hypoxanthine. Adenine + H2O <=> Hypoxanthine + Ammonia (R01244, EC 3.5.4.2). Catalysed by adenine deaminase: LGI35_41080; adenine deaminase: LGI35_16690.
* Hypoxanthine => IMP. IMP + Diphosphate <=> Hypoxanthine + 5-Phospho-alpha-D-ribose 1-diphosphate (R01132, EC 2.4.2.8). Catalysed by hypoxanthine phosphoribosyltransferase: hpt (LGI35_25065).
* Adenine <=> Deoxyadenosine. Deoxyadenosine + Orthophosphate <=> Adenine + 2-Deoxy-D-ribose 1-phosphate (R02557, EC 2.4.2.1). Catalysed by purine-nucleoside phosphorylase: LGI35_27535.
* dAMP <=> dADP. ATP + dAMP <=> ADP + dADP (R01547, EC 2.7.4.3). Catalysed by adenylate kinase: LGI35_26515.
* dAMP <=> Deoxyadenosine. dAMP + H2O <=> Deoxyadenosine + Orthophosphate (R02088, EC 3.1.3.5). Catalysed by 5'-nucleotidase: LGI35_22025; 5'-nucleotidase: LGI35_18610; 5'/3'-nucleotidase: LGI35_37125.
* Deoxyadenosine => Deoxyinosine. Deoxyadenosine + H2O <=> Deoxyinosine + Ammonia (R02556, EC 3.5.4.4). Catalysed by adenosine deaminase: add, LGI35_26280, LGI35_27460.
* Deoxyinosine <=> Hypoxanthine. Deoxyinosine + Orthophosphate <=> Hypoxanthine + 2-Deoxy-D-ribose 1-phosphate (R02748, EC 2.4.2.1). Catalysed by purine-nucleoside phosphorylase: LGI35_27535.
* AMP <=> Adenine. AMP + Diphosphate <=> Adenine + 5-Phospho-alpha-D-ribose 1-diphosphate (R00190, EC 2.4.2.7). Catalysed by adenine phosphoribosyltransferase: LGI35_10700.
* Adenosine <=> AMP. ATP + Adenosine <=> ADP + AMP (R00185, EC 2.7.1.20). Catalysed by adenosine kinase: LGI35_14695.
* Adenosine <=> Adenine. Adenosine + Orthophosphate <=> Adenine + alpha-D-Ribose 1-phosphate (R01561, EC 2.4.2.1). Catalysed by purine-nucleoside phosphorylase: LGI35_27535; purine-nucleoside/S-methyl-5'-thioadenosine phosphorylase / adenosine deaminase: pgeF.
* Xanthine => Xanthosine 5'-phosphate. Xanthosine 5'-phosphate + Diphosphate <=> Xanthine + 5-Phospho-alpha-D-ribose 1-diphosphate (R02142, EC 2.4.2.8). Catalysed by hypoxanthine phosphoribosyltransferase: hpt.
* Xanthosine 5'-phosphate => Xanthosine. Xanthosine 5'-phosphate + H2O <=> Xanthosine + Orthophosphate (R02719, EC 3.1.3.5). Catalysed by 5'-nucleotidase: LGI35_22025; 5'-nucleotidase: LGI35_18610; 5'/3'-nucleotidase: LGI35_37125.
* Xanthosine <=> Xanthine. Xanthosine + Orthophosphate <=> Xanthine + alpha-D-Ribose 1-phosphate (R02297, EC 2.4.2.1). Catalysed by purine-nucleoside phosphorylase: LGI35_27535.
* (S)-Allantoin <=> (R)(-)-Allantoin (R03925, EC 5.1.99.3). Catalysed by allantoin racemase: LGI35_41160.
* Urea => HCO3- + Ammonia. Urea + 2 H2O <=> HCO3- + 2 Ammonia (R13420, EC 3.5.1.5). Catalysed by urease subunit alpha: LGI35_06205, LGI35_09425, LGI35_30320, LGI35_39625; urease subunit beta: LGI35_09430; urease subunit gamma: LGI35_09435; urease subunit gamma/beta: ureA (LGI35_06200), ureA (LGI35_30315), LGI35_39620.
* Carbamoyl phosphate => HCO3- + Ammonia. ATP + Ammonia + HCO3- <=> ADP + Carbamoyl phosphate + H2O (R00150, EC 2.7.2.2). Catalysed by carbamate kinase: LGI35_08460, arcC (LGI35_41145).
* ADP => P1,P4-Bis(5'-adenosyl)tetraphosphate. ADP + ATP <=> Orthophosphate + P1,P4-Bis(5'-adenosyl)tetraphosphate (R00126, EC 2.7.7.53). Catalysed by ATP adenylyltransferase: LGI35_10780.
* ATP => 3',5'-Cyclic AMP. ATP <=> 3',5'-Cyclic AMP + Diphosphate (R00089, EC 4.6.1.1). Catalysed by adenylate cyclase: LGI35_27590.
* 3',5'-Cyclic AMP => AMP. 3',5'-Cyclic AMP + H2O <=> AMP (R00191, EC 3.1.4.53). Catalysed by 3',5'-cyclic-AMP phosphodiesterase: LGI35_33150.
* GMP => IMP. IMP + Ammonia + NADP+ <=> GMP + NADPH + H+ (R01134, EC 1.7.1.7). Catalysed by GMP reductase: LGI35_10475.
* Guanine => GMP. GMP + Diphosphate <=> Guanine + 5-Phospho-alpha-D-ribose 1-diphosphate (R01229, EC 2.4.2.8). Catalysed by hypoxanthine phosphoribosyltransferase: hpt.
* dGTP => dGMP. dGTP + H2O <=> dGMP + Diphosphate (R01855, EC 3.6.1.-). Catalysed by XTP/dITP diphosphohydrolase: rdgB (LGI35_18850).
* dGMP <=> Deoxyguanosine. dGMP + H2O <=> Deoxyguanosine + Orthophosphate (R01968, EC 3.1.3.5). Catalysed by 5'-nucleotidase: LGI35_22025; 5'-nucleotidase: LGI35_18610; 5'/3'-nucleotidase: LGI35_37125.
* dGMP <=> dGDP. ATP + dGMP <=> ADP + dGDP (R02090, EC 2.7.4.8). Catalysed by guanylate kinase: gmk, LGI35_45740.
* N6-Succino-2-amino-2'-deoxyadenylate => dZMP. N6-Succino-2-amino-2'-deoxyadenylate <=> dZMP + Fumarate (R12851, EC 4.3.2.2). Catalysed by adenylosuccinate lyase: purB.
* dZMP => dZDP. dZMP + ATP <=> dZDP + ADP (R12852, EC 2.7.4.8). Catalysed by guanylate kinase: gmk, LGI35_45740.
* dZDP => dZTP. dZDP + ATP <=> dZTP + ADP (R12853, EC 2.7.4.6). Catalysed by nucleoside-diphosphate kinase: ndk.
* Deoxyguanosine <=> Guanine. Deoxyguanosine + Orthophosphate <=> Guanine + 2-Deoxy-D-ribose 1-phosphate (R01969, EC 2.4.2.1). Catalysed by purine-nucleoside phosphorylase: LGI35_27535.
* dGTP => Deoxyguanosine. dGTP + H2O <=> Deoxyguanosine + Triphosphate (R01856, EC 3.1.5.1). Catalysed by dGTPase: LGI35_16335.
* GTP => Guanosine 3'-diphosphate 5'-triphosphate. ATP + GTP <=> AMP + Guanosine 3'-diphosphate 5'-triphosphate (R00429, EC 2.7.6.5). Catalysed by GTP diphosphokinase / guanosine-3',5'-bis(diphosphate) 3'-diphosphatase: LGI35_10695, LGI35_31915.
* Guanosine 3'-diphosphate 5'-triphosphate <=> Guanosine 3',5'-bis(diphosphate). Guanosine 3'-diphosphate 5'-triphosphate + H2O <=> Guanosine 3',5'-bis(diphosphate) + Orthophosphate (R03409, EC 3.6.1.11, 3.6.1.40). Catalysed by exopolyphosphatase / guanosine-5'-triphosphate,3'-diphosphate pyrophosphatase: LGI35_19945, LGI35_25345.
* Guanosine 3',5'-bis(diphosphate) <=> GDP. Guanosine 3',5'-bis(diphosphate) + H2O <=> GDP + Diphosphate (R00336, EC 3.1.7.2). Catalysed by GTP diphosphokinase / guanosine-3',5'-bis(diphosphate) 3'-diphosphatase: LGI35_10695, LGI35_31915.
* GTP => 3',5'-Cyclic GMP. GTP <=> 3',5'-Cyclic GMP + Diphosphate (R00434, EC 4.6.1.1). Catalysed by adenylate cyclase: LGI35_27590.
* IDP <=> ITP. ATP + IDP <=> ADP + ITP (R00722, EC 2.7.4.6). Catalysed by nucleoside-diphosphate kinase: ndk.
* ITP => IMP. ITP + H2O <=> IMP + Diphosphate (R00720, EC 3.6.1.66). Catalysed by XTP/dITP diphosphohydrolase: rdgB.
* alpha-D-Ribose 1-phosphate <=> D-Ribose 5-phosphate (R01057, EC 5.4.2.2, 5.4.2.7). Catalysed by phosphoglucomutase: pgm (LGI35_39195); phosphopentomutase: LGI35_30695.
* XTP => Xanthosine 5'-phosphate. XTP + H2O <=> Xanthosine 5'-phosphate + Diphosphate (R02720, EC 3.6.1.66). Catalysed by XTP/dITP diphosphohydrolase: rdgB.
* dIDP <=> dITP. ATP + dIDP <=> ADP + dITP (R03530, EC 2.7.4.6). Catalysed by nucleoside-diphosphate kinase: ndk.
* dITP => 2'-Deoxyinosine 5'-phosphate. dITP + H2O <=> 2'-Deoxyinosine 5'-phosphate + Diphosphate (R03531, EC 3.6.1.66). Catalysed by XTP/dITP diphosphohydrolase: rdgB.
* 2',3'-Cyclic AMP => 3'-AMP. 2',3'-Cyclic AMP + H2O <=> 3'-AMP (R03537, EC 3.1.4.16). Catalysed by 2',3'-cyclic-nucleotide 2'-phosphodiesterase / 3'-nucleotidase: LGI35_13780.
* 3'-AMP => Adenosine. 3'-AMP + H2O <=> Adenosine + Orthophosphate (R01562, EC 3.1.3.6). Catalysed by 2',3'-cyclic-nucleotide 2'-phosphodiesterase / 3'-nucleotidase: LGI35_13780; 5'/3'-nucleotidase: LGI35_37125.
* 2',3'-Cyclic GMP => Guanosine 3'-phosphate. 2',3'-Cyclic GMP + H2O <=> Guanosine 3'-phosphate (R05135, EC 3.1.4.16). Catalysed by 2',3'-cyclic-nucleotide 2'-phosphodiesterase / 3'-nucleotidase: LGI35_13780.
* Guanosine 3'-phosphate => Guanosine. Guanosine 3'-phosphate + H2O <=> Guanosine + Orthophosphate (R02148, EC 3.1.3.6). Catalysed by 2',3'-cyclic-nucleotide 2'-phosphodiesterase / 3'-nucleotidase: LGI35_13780; 5'/3'-nucleotidase: LGI35_37125.
* Sulfate => Adenylyl sulfate. ATP + Sulfate <=> Diphosphate + Adenylyl sulfate (R00529, EC 2.7.7.4). Catalysed by sulfate adenylyltransferase subunit 1: LGI35_33365; sulfate adenylyltransferase subunit 2: cysD (LGI35_33370).
* Adenylyl sulfate => 3'-Phosphoadenylyl sulfate. ATP + Adenylyl sulfate <=> ADP + 3'-Phosphoadenylyl sulfate (R00509, EC 2.7.1.25). Catalysed by adenylylsulfate kinase: cysC (LGI35_33375).
* Adenylyl sulfate => P1,P4-Bis(5'-adenosyl)tetraphosphate. Adenylyl sulfate + ATP <=> Sulfate + P1,P4-Bis(5'-adenosyl)tetraphosphate (R01618, EC 2.7.7.53). Catalysed by ATP adenylyltransferase: LGI35_10780.

Modules complete in this genome
* De novo purine biosynthesis, PRPP + glutamine => IMP (M00048)
* Adenine ribonucleotide biosynthesis, IMP => ADP,ATP (M00049)
* Guanine ribonucleotide biosynthesis, IMP => GDP,GTP (M00050)
* Deoxyribonucleotide biosynthesis, ADP/GDP/CDP/UDP => dATP/dGTP/dCTP/dUTP (M00053)
* PRPP biosynthesis, ribose-5P => PRPP (M00005)
* Purine degradation, xanthine => urea (M00546)
* Adenine ribonucleotide degradation, AMP => Urate (M00958)
